UDP-D-apiose biosynthesis

Organism: Lupinus angustifolius
Source: Plant Reactome R-LAN-5654894; GO: UDP-D-apiose biosynthetic process (GO:0033352)

Inferred computationally, by protein orthology, from the curated rice pathway; names of forms and residue numbers follow that pathway's proteins.

Parent pathway: Carbohydrate metabolism

Steps:

Step 1: UDP-?-D-glucuronate [cytosol]->UDP-alpha-D-apiose [cytosol]
Reaction: UDP-?-D-glucuronate + H+ → UDP-alpha-D-apiose + CO2
Compartment: cytosol
Catalysed by: Homologues of UDP-D-apiose/UDP-D-xylose synthase (LOC_Os01g73790), catalytic activity
Where:
  UDP-?-D-glucuronate = UDP-alpha-D-glucuronate(3-)
  Homologues of UDP-D-apiose/UDP-D-xylose synthase (LOC_Os01g73790) = any of LOC109351701, LOC109341907, LOC109355288, TanjilG_16263

Participating genes (4): LOC109341907, LOC109351701, LOC109355288, TanjilG_16263